D-mannose degradation

Organism: Zea mays CML228
Source: MaizeGDB_E2P2_CML228 E2P2 pathway table (computationally predicted pathway/genome database)

Identifier: MANNCAT-PWY
Pathway class: D-Mannose-Degradation
Linked pathways: β-D-fructofuranose 6-phosphate -> glycolysis II (from fructose 6-phosphate)
Evidence in the reference record: experimental

Summary (from the reference record of this pathway):
Note: The existence of this pathway has been computationally predicted in more than one plant species. The set of predicted target species can be identified by clicking on the computer icon in the upper right corner of the pathway page and reading the CURATOR11 references. Preliminary reviews by PMN curators, based on various criteria, indicate that the pathway might be relevant in the predicted target species. Nevertheless, experimental evidence to support the existence of this pathway in these species was not found through a literature scan. General Information: There is no convincing evidence for the occurence of free mannose in plants other than during the breakdown of reserve mannans of seeds and the storage mannans of certain vegetative organs. Release of free mannose from storage polymers requires the cooperative activity of α-glycosidases, β-mannanases and β-mannosidases (for review, see ). Nevertheless, D-mannose is a common constituent of carbohydrates and glycoproteins in the cell wall. Following a study of two hexokinases (HKs) in spinach (hexokinases I and II), which were shown to have very low apparent Km values for mannose and high mannokinase activity, it was postulated that those enzymes might contribute to an apparent lack of free mannose in green leaves. In general, mannose is transported into the cell and phosphorylated by HK with an efficiency comparable to glucose. However, the metabolism of α-D-mannose 6-phosphate by either hexose phosphate isomerase (as depicted in this pathway; EC 5.3.1.8) or hexose-6-phosphate dehydrogenase is inefficient (for review, see [PMID 7827498]).

Reactions in order:
1. an [HPr protein]-Nπ-phospho-L-histidine [in] + D-mannopyranose [out] => D-mannopyranose 6-phosphate [in] + an [HPr]-L-histidine [in] (EC 2.7.1.191; TRANS-RXN-165; location: inner membrane (sensu Gram-negative Bacteria))
   no enzyme is linked to this step in the database
2. D-mannopyranose 6-phosphate <=> β-D-fructofuranose 6-phosphate (EC 5.3.1.8; MANNPISOM-RXN)
   enzyme: mannose-6-phosphate isomerase, encoded by Zm00022ab127080, Zm00022ab168940, Zm00022ab341090

Genes (3): Zm00022ab127080, Zm00022ab168940, Zm00022ab341090
